Carbohydrate-active enzymes of one genome, by CAZy family (locus or protein name [GenBank protein]).
Glycoside Hydrolases (GH) in 20 proteins; GlycosylTransferases (GT) in 45 proteins; Carbohydrate Esterases (CE) in 2 proteins; Carbohydrate-Binding Modules (CBM) in 7 proteins

GH1 (1): EIB73_04040 [AZI32403.1]
GH3 (1): EIB73_11765 [AZI33817.1]
GH13 (5): EIB73_04865 [AZI32560.1]; EIB73_06705 [AZI32892.1]; EIB73_00710 [AZI31783.1]; EIB73_07850 [AZI33092.1]; EIB73_00065 [AZI31661.1]
GH23 (1): EIB73_08235 [AZI33163.1]
GH25 (1): EIB73_14015 [AZI34223.1]
GH73+CBM50+CBM50 (1): EIB73_07010 [AZI32936.1]
GH92 (1): EIB73_12955 [AZI34032.1]
GH97 (1): EIB73_00060 [AZI31660.1]
GH104 (1): EIB73_00320 [AZI31709.1]
GH171 (1): EIB73_05185 [AZI32620.1]
GHnc (3): EIB73_08105 [AZI33138.1]; EIB73_08725 [AZI33256.1]; EIB73_04695 [AZI32527.1]
GT2 (18): EIB73_02220 [AZI32063.1]; EIB73_12635 [AZI33979.1]; EIB73_00690 [AZI31779.1]; EIB73_03420 [AZI32288.1]; EIB73_07625 [AZI33049.1]; EIB73_09165 [AZI33339.1]; EIB73_11645 [AZI34486.1]; EIB73_09160 [AZI33338.1]; EIB73_07615 [AZI33047.1]; EIB73_01605 [AZI31948.1]; EIB73_09155 [AZI33337.1]; EIB73_00945 [AZI31826.1]; EIB73_13595 [AZI34143.1]; EIB73_09625 [AZI33424.1]; EIB73_03545 [AZI32312.1]; EIB73_04055 [AZI32405.1]; EIB73_01610 [AZI31949.1]; EIB73_13600 [AZI34144.1]
GT4 (11): EIB73_09185 [AZI33343.1]; EIB73_11760 (BshA) [AZI33816.1]; EIB73_10200 [AZI33530.1]; EIB73_13610 [AZI34146.1]; EIB73_07610 [AZI33046.1]; EIB73_09200 [AZI33346.1]; EIB73_04050 [AZI32404.1]; EIB73_11375 [AZI33749.1]; EIB73_13615 [AZI34147.1]; EIB73_03380 [AZI32281.1]; EIB73_01190 [AZI31874.1]
GT5 (2): EIB73_14445 (fragment) [AZI34302.1]; EIB73_00400 [AZI31722.1]
GT19 (1): EIB73_08375 [AZI33188.1]
GT28 (1): EIB73_10070 (MurG) [AZI33507.1]
GT30 (1): EIB73_12625 [AZI33977.1]
GT32 (2): EIB73_01185 (fragment) [AZI31873.1]; EIB73_04870 [AZI34431.1]
GT35 (1): EIB73_04670 (GlgP) [AZI32522.1]
GT51 (2): EIB73_10550 [AZI33597.1]; EIB73_03520 [AZI32308.1]
GT119 (2): EIB73_10640 [AZI33612.1]; EIB73_10065 [AZI33506.1]
GT122 (2): EIB73_13590 [AZI34142.1]; EIB73_11650 [AZI33798.1]
GTnc (2): EIB73_13585 [AZI34141.1]; EIB73_05200 [AZI32623.1]
CE11 (1): EIB73_13705 [AZI34165.1]
CE14 (1): EIB73_11720 (Bshb1) [AZI33810.1]
CBM20+CBM20+GH77 (1): EIB73_13000 [AZI34040.1]
CBM48+GH13 (1): EIB73_00395 (GlgB) [AZI31721.1]
CBM50 (1): EIB73_14905 (LysM) [AZI34386.1]
CBM50+CBM50+CBM50+CBM50 (1): EIB73_09065 [AZI33321.1]
CBM98+CBM48+GH13 (1): EIB73_05470 [AZI32677.1]

Together, these records describe Kaistella carnis G0081.